EIF5A hypusination in Setaria viridis

Class: Protein modification. Proteins placed by automatic annotation (unreviewed entries).

Member: deoxyhypusine monooxygenase (EC 1.14.99.29). Genes: SEVIR_1G376400v2 (A0A4U6WL58)
  [eIF5A protein]-deoxyhypusine + AH2 + O2 = [eIF5A protein]-hypusine + A + H2O [RHEA:14101]
